Organism: Mus musculus (translated from human by orthology)
Evidence: text mining, prediction, high-throughput screens or automatic expansion of pathway diagrams; not curated as such by hand

Text-mined or predicted regulation:
- Transcription factors without a cited paper, each regulates transcription of [this gene product]: Ctcf, Foxa1, Stat1 [PAZAR, DoRothEA confidence D]

Target: Tmem252
Identifier: Q8C353
Protein name: Transmembrane protein 252